Pathway: beta-Alanine metabolism - Flavobacterium columnare
KEGG pathway fco00410
Organism: Flavobacterium columnare (Prokaryotes > Bacteria > Bacteroidota > Flavobacterium)
Projected from a reference pathway through KEGG orthologs, so not all of it need apply to this organism.
Class: Metabolism > Metabolism of other amino acids

[Reactions]
  beta-Alanine => Pantothenate. ATP + (R)-Pantoate + beta-Alanine <=> AMP + Diphosphate + Pantothenate (R02473, EC 6.3.2.1). Catalysed by pantoate--beta-alanine ligase: FCOL_13410.
  L-Aspartate => beta-Alanine. L-Aspartate <=> beta-Alanine + CO2 (R00489, EC 4.1.1.11). Catalysed by aspartate 1-decarboxylase: FCOL_13405.
  3-Aminopropanal => beta-Alanine. 3-Aminopropanal + NAD+ + H2O <=> beta-Alanine + NADH + H+ (R00904, EC 1.2.1.3). Catalysed by aldehyde dehydrogenase (NAD+): FCOL_01395.
  4-Aminobutyraldehyde => 4-Aminobutanoate. 4-Aminobutyraldehyde + NAD+ + H2O <=> 4-Aminobutanoate + NADH + H+ (R02549, EC 1.2.1.3). Catalysed by aldehyde dehydrogenase (NAD+): FCOL_01395.
